Pathway: Phosphotransferase system (PTS) - Nitrosococcus wardiae
KEGG pathway nwr02060
Organism: Nitrosococcus wardiae (Prokaryotes > Bacteria > other Gammaproteobacteria > Nitrosococcus)
Genes are placed on KEGG's reference pathway by orthology. The organism may not use every step.
Class: Environmental Information Processing > Membrane transport

The phosphoenolpyruvate (PEP)-dependent phosphotransferase system (PTS) is a major mechanism used by bacteria for uptake of carbohydrates, particularly hexoses, hexitols, and disaccharides, where the source of energy is from PEP. The PTS consists of two general components, enzyme I (EI) and histidine phosphocarrier protein (HPr), and of membrane-bound sugar specific permeases (enzymes II). Each enzyme II (EII) complex consists of one or two hydrophobic integral membrane domains (domains C and D) and two hydrophilic domains (domains A and B). EII complexes may exist as distinct proteins or as a single multidomain protein. The PTS catalyzes the uptake of carbohydrates and their conversion into their respective phosphoesters during transport. There are four successive phosphoryl transfers in the PTS. Initial autophosphorylation of EI, using PEP as a substrate, is followed by transfer of the phosphoryl group from EI to HPr. EIIA catalyzes the self-phosphoryl transfer from HPr after which the phosphoryl group is transferred to histidine or cysteine residues of EIIB. The sugar is transported through the membrane-bound EIIC and is phosphorylated by the appropriate sugar-specific EIIB.

## Interactions and regulation (reference wiring, genes placed by orthology)
Key: -> activation, -| inhibition, => induced expression, =| repressed expression, --- binding, -+- dissociation, ..> indirect effect, -/- lost interaction, ... state change.
ptsP/E3U44_11745 [ptsI]/E3U44_12330 [ptsI] -> E3U44_06075 [ptsH] (phosphorylation)
E3U44_06075 [ptsH] -> E3U44_06080 [manXa] (phosphorylation)
E3U44_06080 [manXa] is linked to D-Mannose 6-phosphate (relation type not given)
D-Mannose is linked to E3U44_06080 [manXa] (relation type not given)
Nitrogen is linked to ptsN (relation type not given)

## Genes
E3U44_11745: phosphoenolpyruvate-protein phosphotransferase [K08483; EC 2.7.3.9]
E3U44_12330: phosphoenolpyruvate--protein phosphotransferase [K08483; EC 2.7.3.9]
ptsP (E3U44_06070): phosphoenolpyruvate--protein phosphotransferase [K08483; EC 2.7.3.9]
E3U44_06075: HPr family phosphocarrier protein [K02784]
E3U44_06080: PTS sugar transporter subunit IIA [K02793; EC 2.7.1.191]
ptsP (E3U44_17890): phosphoenolpyruvate--protein phosphotransferase [K08484; EC 2.7.3.9]
ptsN (E3U44_06095): PTS IIA-like nitrogen regulatory protein PtsN [K02806; EC 2.7.1.-]
